Prostaglandin biosynthesis in Hyalomma excavatum

Class: Lipid metabolism. Proteins placed by automatic annotation (unreviewed entries).

Member: prostaglandin-E synthase (EC 5.3.99.3). Genes: A0A131XEI2
  prostaglandin H2 = prostaglandin E2 [RHEA:12893]
  prostaglandin H2 = (12S)-hydroxy-(5Z,8E,10E)-heptadecatrienoate + malonaldehyde [RHEA:48644]
